Organism: Stachybotrys chlorohalonatus IBT 40285. Proteins placed by automatic annotation (unreviewed entries).

Sub-pathway: biuret from cyanurate
Step 1 of 1: cyanuric acid amidohydrolase (EC 3.5.2.15). Genes: S40285_07114 (A0A084QIC5)
  cyanurate + H2O = 1-carboxybiuret + H(+) [RHEA:70363]

Pathway: atrazine degradation (xenobiotic degradation) in Stachybotrys chlorohalonatus IBT 40285.
